EMBL GEMs Chryseobacterium chaponense DSM 23145: Transport, extracellular
Organism: Chryseobacterium chaponense DSM 23145
37 reactions and 16 genes.
The model file names no subsystems; reactions are grouped by the subsystem or pathway that their identifiers have in BiGG, VMH, KEGG or MetaCyc, so a group may be only a fragment of its pathway.

reaction | equation | compartment | EC | gene rule | PMID
Acetaldehyde reversible transport | Acetaldehyde [extracellular space] ⇌ Acetaldehyde [cytosol] | several | - | none (spontaneous) | -
D arabinose reversible transport | D Arabinose [extracellular space] ⇌ D Arabinose [cytosol] | several | - | - | -
L arganine reversible transport via proton symport | L-Arginine [extracellular space] + H+ [extracellular space] → L-Arginine [cytosol] + H+ [cytosol] | several | - | WP_076387638.1 | -
ARGtiDF | L-Arginine [extracellular space] ⇌ L-Arginine [cytosol] | several | - | WP_084566474.1 | -
L-asparate transport via proton symport (3 H) | L-Aspartate [extracellular space] + 3 H+ [extracellular space] → L-Aspartate [cytosol] + 3 H+ [cytosol] | several | - | WP_076387384.1 | -
Choline transport via proton symport | Choline [extracellular space] + H+ [extracellular space] ⇌ Choline [cytosol] + H+ [cytosol] | several | - | - | -
CO2 transporter via diffusion | CO2 [extracellular space] ⇌ CO2 [cytosol] | several | - | none (spontaneous) | -
Deoxyadenosine transport in via proton symport | Deoxyadenosine [extracellular space] + H+ [extracellular space] → Deoxyadenosine [cytosol] + H+ [cytosol] | several | - | WP_076387097.1 | -
Deoxycytidine transport in via proton symport | Deoxycytidine [extracellular space] + H+ [extracellular space] → Deoxycytidine [cytosol] + H+ [cytosol] | several | - | WP_076387097.1 | -
Deoxyguanosine transport in via proton symport | Deoxyguanosine [extracellular space] + H+ [extracellular space] → Deoxyguanosine [cytosol] + H+ [cytosol] | several | - | WP_076387097.1 | -
Deoxyinosine transport in via proton symport | Deoxyinosine [extracellular space] + H+ [extracellular space] → Deoxyinosine [cytosol] + H+ [cytosol] | several | - | WP_076387097.1 | -
D lactate transport via proton symport | H+ [extracellular space] + D-Lactate [extracellular space] ⇌ H+ [cytosol] + D-Lactate [cytosol] | several | - | - | -
Deoxyribose transport via ABC system | ATP [cytosol] + H2O [cytosol] + Deoxyribose [extracellular space] → ADP [cytosol] + H+ [cytosol] + Phosphate [cytosol] + Deoxyribose [cytosol] | several | - | - | -
Deoxyuridine transport in via proton symport | Deoxyuridine [extracellular space] + H+ [extracellular space] → Deoxyuridine [cytosol] + H+ [cytosol] | several | - | WP_076387097.1 | -
Fumarate transport via proton symport (3 H) | Fumarate [extracellular space] + 3 H+ [extracellular space] → Fumarate [cytosol] + 3 H+ [cytosol] | several | - | WP_076387384.1 | -
D-glucose transport in via proton symport | D-Glucose [extracellular space] + H+ [extracellular space] → D-Glucose [cytosol] + H+ [cytosol] | several | - | WP_076385333.1 | -
Guanosine transport in via proton symport | Guanosine [extracellular space] + H+ [extracellular space] → Guanosine [cytosol] + H+ [cytosol] | several | - | WP_076387097.1 | -
Glutathione transport | Reduced glutathione [extracellular space] → Reduced glutathione [cytosol] | several | - | - | -
H2O transport via diffusion | H2O [extracellular space] ⇌ H2O [cytosol] | several | - | WP_076384208.1 (can also be spontaneous) | -
H2St | Hydrogen sulfide [extracellular space] ⇌ Hydrogen sulfide [cytosol] | several | - | none (spontaneous) | -
Potassium reversible transport  via proton symport | H+ [extracellular space] + Potassium [extracellular space] → H+ [cytosol] + Potassium [cytosol] | several | - | WP_076387781.1 | -
L lactate reversible transport via proton symport | H+ [extracellular space] + L-Lactate [extracellular space] ⇌ H+ [cytosol] + L-Lactate [cytosol] | several | - | - | -
LYStiDF | L-Lysine [extracellular space] ⇌ L-Lysine [cytosol] | several | - | WP_084566474.1 | -
Malate transport via proton symport (3 H) | 3 H+ [extracellular space] + L-Malate [extracellular space] → 3 H+ [cytosol] + L-Malate [cytosol] | several | - | WP_076387384.1 | -
Sodium proton antiporter  HNA is 11 | Sodium [cytosol] + H+ [extracellular space] → H+ [cytosol] + Sodium [extracellular space] | several | - | WP_076385217.1 or WP_076387450.1 or WP_076388494.1 | -
Ammonia reversible transport | Ammonium [extracellular space] ⇌ Ammonium [cytosol] | several | - | WP_076387033.1 (can also be spontaneous) | -
O2 transport  diffusion | O2 [extracellular space] ⇌ O2 [cytosol] | several | - | none (spontaneous) | -
Phosphate reversible transport via symport | H+ [extracellular space] + Phosphate [extracellular space] ⇌ H+ [cytosol] + Phosphate [cytosol] | several | - | WP_076386879.1 | -
L proline reversible transport via proton symport | H+ [extracellular space] + L-Proline [extracellular space] ⇌ H+ [cytosol] + L-Proline [cytosol] | several | - | WP_076387686.1 | -
Spermidine transport out via proton antiport | Spermidine [cytosol] + H+ [extracellular space] → H+ [cytosol] + Spermidine [extracellular space] | several | - | WP_076386893.1 | -
Succintate transport via proton symport (3 H) | 3 H+ [extracellular space] + Succinate [extracellular space] → 3 H+ [cytosol] + Succinate [cytosol] | several | - | WP_076387384.1 | -
Succinate transport via proton symport | H+ [extracellular space] + Succinate [extracellular space] ⇌ H+ [cytosol] + Succinate [cytosol] | several | - | WP_076384204.1 or WP_076387384.1 | -
Thiamine transport in via proton symport | H+ [extracellular space] + Thiamin [extracellular space] → H+ [cytosol] + Thiamin [cytosol] | several | - | - | -
Uridine transport in via proton symport | H+ [extracellular space] + Uridine [extracellular space] → H+ [cytosol] + Uridine [cytosol] | several | - | WP_076387097.1 | -
Xanthosine transport in via proton symport | H+ [extracellular space] + Xanthosine [extracellular space] ⇌ H+ [cytosol] + Xanthosine [cytosol] | several | - | WP_076387097.1 | -
Ornithine transport via diffusion | Ornithine [extracellular space] ⇌ Ornithine [cytosol] | several | - | WP_084566474.1 | -
Putrescine/ornithine antiporter | Ornithine [cytosol] + Putrescine [extracellular space] ⇌ Putrescine [cytosol] + Ornithine [extracellular space] | several | - | WP_076385587.1 | -

Genes: WP_076387638.1, WP_084566474.1, WP_076387384.1, WP_076387097.1, WP_076385333.1, WP_076384208.1, WP_076387781.1, WP_076385217.1, WP_076387450.1, WP_076388494.1, WP_076387033.1, WP_076386879.1, WP_076387686.1, WP_076385587.1, WP_076386893.1, WP_076384204.1